Organism: Slackia equolifaciens. Proteins placed by automatic annotation (unreviewed entries).

Sub-pathway: D-glyceraldehyde 3-phosphate and glycerone phosphate from D-glucose
Step 3 of 4: diphosphate--fructose-6-phosphate 1-phosphotransferase (EC 2.7.1.90). Genes: pfp (DMP06_04020, A0A3N0B137)
  beta-D-fructose 6-phosphate + diphosphate = beta-D-fructose 1,6-bisphosphate + phosphate + H(+) [RHEA:13613]

Sub-pathway: D-glyceraldehyde 3-phosphate from glycerone phosphate
Step 1 of 1: triose-phosphate isomerase (EC 5.3.1.1). Genes: tpiA (DMP06_04570, A0A3N0B0J4)
  D-glyceraldehyde 3-phosphate = dihydroxyacetone phosphate [RHEA:18585]

Sub-pathway: pyruvate from D-glyceraldehyde 3-phosphate
Step 2 of 5: phosphoglycerate kinase (EC 2.7.2.3). Genes: pgk (DMP06_04565, A0A3N0B1B0)
  (2R)-3-phosphoglycerate + ATP = (2R)-3-phospho-glyceroyl phosphate + ADP [RHEA:14801]
Step 3 of 5: phosphoglycerate mutase (2,3-diphosphoglycerate-dependent) (EC 5.4.2.11); phosphoglycerate mutase (2,3-diphosphoglycerate-independent) (EC 5.4.2.12). Genes: gpmI (DMP06_04575, A0A3N0B0K5)
  (2R)-2-phosphoglycerate = (2R)-3-phosphoglycerate [RHEA:15901]
Step 4 of 5: phosphopyruvate hydratase (EC 4.2.1.11). Genes: eno (DMP06_07820, A0A3N0AXV1)
  (2R)-2-phosphoglycerate = phosphoenolpyruvate + H2O [RHEA:10164]
Step 5 of 5: pyruvate kinase (EC 2.7.1.40). Genes: pyk (DMP06_10140, A0A3N0ASH3)
  pyruvate + ATP = phosphoenolpyruvate + ADP + H(+) [RHEA:18157]

Pathway: glycolysis (carbohydrate degradation) in Slackia equolifaciens.
